1032071.3 (emmamglass/PATHGENN): Sulfur metabolism
Organism: Arcobacter thermotolerans D2610
8 reactions and 16 genes.
The model file names no subsystems; reactions are grouped by the subsystem or pathway that their identifiers have in BiGG, VMH, KEGG or MetaCyc, so a group may be only a fragment of its pathway.
The model names genes by KEGG entries, such as ask:EI285_09620. These are probably homologs, not this organism's own genes.

- trdrd + 3-phosphoadenylylsulfate <=> Adenosine 3-5-bisphosphate + Sulfite + trdox + H+ in the cytosol. Phosphoadenylyl-Sulfate Reductase (Thioredoxin) (EC 1.8.4.8), encoded by ask:EI285_09620.
- 6 H+ + Sulfite + 6 Reducedferredoxin <=> 3 H2O + H2S + 6 Oxidizedferredoxin in the cytosol. Sulfite Reductase (Ferredoxin) (EC 1.8.7.1), encoded by nmv:NITMOv2_0334 or acre:ACRYA_1648 or acre:ACRYA_0033.
- 2 Cytochrome c3+ + H2S <=> S + H+ + 2 Cytochrome c2+ in the cytosol. hydrogen-sulfide:flavocytochrome c oxidoreductase (EC 1.8.2.3), encoded by halo:BWR19_14690 or acre:ACRYA_0730 or acre:ACRYA_0731.
- H2O + O2 + Sulfite => H2O2 + Sulfate + H+ in the cytosol. Sulfite oxidase (EC 1.8.3.1), encoded by ask:EI285_05240 or bop:AXW83_11200.
- Alkanesulfonate + FMNH2 + O2 <=> RCHO + H2O + FMN + Sulfite in the cytosol. alkanesulfonate, reduced-FMN:oxygen oxidoreductase (EC 1.14.14.5), encoded by arh:AHiyo8_35660 or pam:PANA_1376.
- Methyl sulfide + H2O + mql7 <=> DMSO + Menaquinol in the cytosol. dimethyl sulfide:menaquinone oxidoreductase (EC 1.8.5.3), encoded by btra:F544_11160.
- H2O + 3-phosphoadenylylsulfate => Phosphate + APS in the cytosol. 3'-Phospho-5'-Adenylyl Sulfate 3'-Phosphohydrolase (EC 3.1.3.7), encoded by ahs:AHALO_0821 or kol:Kole_1473 or acre:ACRYA_0212.
- APS + FADH2 => FAD + AMP + H+ + Sulfite in the cytosol. Amp,Sulfite:Acceptor Oxidoreductase (Adenosine-5'-Phosphosulfate-Forming) (EC 1.8.99.2), encoded by csr:Cspa_c29750.